Nucleotide interconversion in Pseudomonas fluorescens Pf 5
Subsystem of AGORA2 Pseudomonas fluorescens Pf 5, a genome-scale metabolic model of Pseudomonas fluorescens Pf 5, version 2.01. It holds 60 reactions and 42 genes.
Reactions are grouped by the subsystem they have in other AGORA2 strains.

reaction | equation | compartment | EC | gene rule | PMID
Adenylate Kinase | AMP + ATP ⇌ 2 ADP | cytoplasm | 2.7.4.3 | 220664.5.1179_17.peg | -
adenylate kinase (Inorganic triphosphate) | AMP + triphosphate(5-) ⇌ ADP + Diphosphate | cytoplasm | 2.7.4.3 | PFL_RS05820 | -
Adentylate Kinase (GTP) | AMP + GTP ⇌ ADP + GDP | cytoplasm | 2.7.4.10, 2.7.4.4 | 220664.5.1179_17.peg | -
Adenylate Cyclase | ATP → 3,5-cyclic AMP(1-) + Diphosphate | cytoplasm | 4.6.1.1 | PFL_RS30115 or PFL_RS30455 or PFL_RS15805 or PFL_RS30115 or PFL_RS30455 or PFL_RS15805 | -
ADPribose Diphosphatase | ADPribose + H2O → AMP + 2 H+ + alpha-D-Ribose 5-phosphate | cytoplasm | 3.6.1.13 | PFL_RS12425 or PFL_RS02745 | -
Adenylosuccinate Synthase | L-aspartate + GTP + IMP → N6-(1,2-Dicarboxyethyl)-AMP + GDP + 2 H+ + phosphate | cytoplasm | 6.3.4.4 | 220664.5.589.peg | -
AMP nucleosidase | AMP + H2O → Adenine + alpha-D-Ribose 5-phosphate | cytoplasm | 3.2.2.4 | PFL_RS27505 | -
Purine-Nucleoside Phosphorylase (Adenosine) | Adenosine + phosphate ⇌ Adenine + alpha-D-Ribose 1-phosphate | cytoplasm | 2.4.2.1 | PFL_RS29970 | -
Purine-Nucleoside Phosphorylase (Xanthosine) | phosphate + xanthosine ⇌ alpha-D-Ribose 1-phosphate + Xanthine | cytoplasm | 2.4.2.-, 2.4.2.1 | PFL_RS29970 | -
Ap4A hydrolase | P(1),P(4)-bis(5-adenosyl) tetraphosphate(4-) + H2O → 2 ADP + 2 H+ | cytoplasm | 3.6.1.41 | PFL_RS28650 | -
3, 5-Bisphosphate Nucleotidase | H2O + adenosine 3,5-bismonophosphate(4-) → AMP + phosphate | cytoplasm | 3.1.3.7, 3.1.3.97 | PFL_RS01530 | -
Cytidylate Kinase (CMP) | ATP + CMP ⇌ ADP + CDP | cytoplasm | 2.7.4.14, 2.7.4.25 | PFL_RS21875 | -
adenylate kinase (CTP) | AMP + CTP ⇌ ADP + CDP | cytoplasm | - | 220664.5.1179_17.peg | -
Nucleoside-Diphosphate Kinase (ATP:CDP) | ATP + CDP ⇌ ADP + CTP | cytoplasm | 2.7.4.6 | PFL_RS25230 | -
dCTP deaminase | CTP + H2O + H+ → Ammonium + UTP | cytoplasm | 3.5.4.13 | PFL_RS06390 | -
CTP Synthase (NH3) | ATP + Ammonium + UTP → ADP + CTP + 2 H+ + phosphate | cytoplasm | 6.3.4.2 | PFL_RS06050 or PFL_RS23010 | -
Nucleoside-Diphosphate Kinase (ATP:UDP) | ATP + UDP ⇌ ADP + UTP | cytoplasm | 2.7.4.6 | 220664.5.5079_16.peg | -
Uridine triphosphate:AMP phosphotransferase | AMP + UTP ⇌ ADP + UDP | cytoplasm | 2.7.4.10 | 220664.5.1179_17.peg | -
Ribonucleoside-Diphosphate Reductase (CDP) | CDP + Reduced thioredoxin → dCDP + H2O + Oxidized thioredoxin | cytoplasm | 1.17.4.1 | PFL_RS22950 or PFL_RS22710 | -
adenylate kinase (dCTP) | AMP + dCTP ⇌ ADP + dCDP | cytoplasm | - | 220664.5.1179_17.peg | -
Cytidylate Kinase (dCMP) | ATP + dCMP ⇌ ADP + dCDP | cytoplasm | 2.7.4.13, 2.7.4.14, 2.7.4.25 | PFL_RS21875 | -
Nucleoside-Diphosphate Kinase (ATP:dCDP) | ATP + dCDP ⇌ ADP + dCTP | cytoplasm | 2.7.4.6 | PFL_RS25230 | -
dCTP deaminase | dCTP + H2O + H+ → dUTP + Ammonium | cytoplasm | 3.5.4.13 | PFL_RS06390 | -
adenylate kinase (dUTP) | AMP + dUTP ⇌ ADP + dUDP | cytoplasm | - | 220664.5.1179_17.peg | -
Nucleoside-Diphosphate Kinase (ATP:dUDP) | ATP + dUDP ⇌ ADP + dUTP | cytoplasm | 2.7.4.6 | PFL_RS25230 | -
Deoxyguanylate Kinase (dGMP:ATP) | ATP + dGMP ⇌ ADP + dGDP | cytoplasm | 2.7.4.12, 2.7.4.13, 2.7.4.8 | PFL_RS30725 or PFL_RS22820 | -
adenylate kinase (dGTP) | AMP + dGTP ⇌ ADP + dGDP | cytoplasm | - | 220664.5.1179_17.peg | -
Nucleoside-Diphosphate Kinase (ATP:dGDP) | ATP + dGDP ⇌ ADP + dGTP | cytoplasm | 2.7.4.6 | PFL_RS25230 | -
Deoxyuridine Phosphorylase | Deoxyuridine + phosphate ⇌ 2-Deoxy-D-ribose 1-phosphate + uracil | cytoplasm | 2.4.2.1, 2.4.2.2, 2.4.2.3, 2.4.2.4 | PFL_RS29970 | -
IMP Dehydrogenase | H2O + IMP + NAD+ → H+ + NADH + Xanthosine 5-phosphate | cytoplasm | 1.1.1.205 | 220664.5.5060_19.peg | -
GMP Synthase | ATP + L-glutamine + H2O + Xanthosine 5-phosphate → AMP + L-glutamate + GMP + 2 H+ + Diphosphate | cytoplasm | 6.3.5.2 | 220664.5.2372_17.peg or 220664.5.5061_17.peg | -
Guanylate Kinase (GMP:ATP) | ATP + GMP ⇌ ADP + GDP | cytoplasm | 2.7.4.8 | PFL_RS30725 or PFL_RS22820 | -
guanylate kinase (GMPdATP) | dATP + GMP ⇌ dADP + GDP | cytoplasm | 2.7.4.8 | PFL_RS22820 or PFL_RS30725 | -
adenylate kinase (dATP) | AMP + dATP ⇌ ADP + dADP | cytoplasm | - | 220664.5.1179_17.peg | -
Nucleoside-Diphosphate Kinase (ATP:dADP) | ATP + dADP ⇌ ADP + dATP | cytoplasm | 2.7.4.6 | PFL_RS25230 | -
ATP:AMP Phosphotransferase Ec:2.7.4.11 | ATP + dAMP(2-) ⇌ ADP + dADP | cytoplasm | 2.7.4.11 | PFL_RS05820 | -
5-Nucleotidase (GMP) | GMP + H2O → Guanosine + phosphate | cytoplasm | 3.1.3.5 | PFL_RS05050 or PFL_RS21670 | -
Guanosine ribohydrolase | Guanosine + H2O → Guanine + D-ribose | cytoplasm | 3.2.2.1 | PFL_RS10615 | -
5-Nucleotidase (XMP) | H2O + Xanthosine 5-phosphate → phosphate + xanthosine | cytoplasm | 3.1.3.5 | PFL_RS05050 or PFL_RS21670 | -
Xanthosine hydrolase | H2O + xanthosine → D-ribose + Xanthine | cytoplasm | 3.2.2.8 | PFL_RS10615 | -
Inosine hydrolase | H2O + Inosine → Hypoxanthine + D-ribose | cytoplasm | 3.2.2.8 | PFL_RS10615 | -
hypoxanthine dehydrogenase | H2O + Hypoxanthine + NAD+ → H+ + NADH + Xanthine | cytoplasm | 1.17.1.4 | PFL_RS09520 or PFL_RS09525 or PFL_RS09525 | -
Nucleoside-Diphosphate Kinase (ATP:GDP) | ATP + GDP ⇌ ADP + GTP | cytoplasm | 2.7.4.6 | PFL_RS25230 | -
5-Nucleotidase (dAMP) | dAMP(2-) + H2O → 2-deoxyadenosine + phosphate | cytoplasm | 3.1.3.5, 3.1.3.89 | PFL_RS21670 or PFL_RS05050 | -
Deoxyadenosine Deaminase | 2-deoxyadenosine + H2O + H+ → Deoxyinosine + Ammonium | cytoplasm | 3.5.4.4 | PFL_RS03645 | -
5-Nucleotidase (AMP) | AMP + H2O → Adenosine + phosphate | cytoplasm | 3.1.3.5 | PFL_RS05050 or PFL_RS21670 | -
5-Nucleotidase (dGMP) | dGMP + H2O → Deoxyguanosine + phosphate | cytoplasm | 3.1.3.5, 3.1.3.89 | PFL_RS05050 or PFL_RS21670 | -
guanosine-3,5-bis(diphosphate) 3-diphosphatase | H2O + Guanosine 3,5-bis(diphosphate) → GDP + Diphosphate | cytoplasm | 3.1.7.2 | PFL_RS13390 or PFL_RS30735 or PFL_RS22560 | -
Ribonucleoside-Diphosphate Reductase (ADP) | ADP + Reduced thioredoxin → dADP + H2O + Oxidized thioredoxin | cytoplasm | 1.17.4.1 | PFL_RS22950 or PFL_RS22710 | -
Ribonucleoside-Diphosphate Reductase (GDP) | GDP + Reduced thioredoxin → dGDP + H2O + Oxidized thioredoxin | cytoplasm | 1.17.4.1 | PFL_RS22950 or PFL_RS22710 | -
Ribonucleoside-Diphosphate Reductase (UDP) | Reduced thioredoxin + UDP → dUDP + H2O + Oxidized thioredoxin | cytoplasm | 1.17.4.1 | PFL_RS22950 or PFL_RS22710 | -
Sulfate Adenylyltransferase | ATP + H+ + sulfate → 5-adenylyl sulfate(2-) + Diphosphate | cytoplasm | 2.7.7.4 | 220664.5.546_9.peg or 220664.5.5596_10.peg or 220664.5.5598_9.peg or 220664.5.958_10.peg or 220664.5.959_9.peg | -
Adenylyl-Sulfate Kinase | 5-adenylyl sulfate(2-) + ATP → ADP + H+ + Phosphoadenosine phosphosulfate | cytoplasm | 2.7.1.25 | 220664.5.546_9.peg or 220664.5.5598_9.peg or 220664.5.959_9.peg | -
Thymidylate Synthase | dUMP + 5,10-Methylenetetrahydrofolate → 7,8-Dihydrofolate + dTMP | cytoplasm | 2.1.1.45 | 220664.5.6011_20.peg | -
DTMP Kinase | ATP + dTMP → ADP + dTDP | cytoplasm | 2.7.4.12, 2.7.4.13, 2.7.4.9 | PFL_RS09065 | -
adenylate kinase (dTTP) | AMP + dTTP ⇌ ADP + dTDP | cytoplasm | - | 220664.5.1179_17.peg | -
Nucleoside-Diphosphate Kinase (ATP:dTDP) | ATP + dTDP ⇌ ADP + dTTP | cytoplasm | 2.7.4.6 | PFL_RS25230 | -
uridylate kinase (UMP) | ATP + UMP → ADP + UDP | cytoplasm | 2.7.4.22 | 220664.5.1210_15.peg | -
ITPcytidine 5-phosphotransferase | Cytidine + ITP(3-) → CMP + H+ + IDP(3-) | cytoplasm | 2.7.4.14 | PFL_RS21875 | -
Nucleoside-Diphosphate Kinase (ATP:IDP) | ATP + IDP(3-) ⇌ ADP + ITP(3-) | cytoplasm | 2.7.4.6 | PFL_RS25230 | -

Genes: 220664.5.1179_17.peg, PFL_RS05820, PFL_RS30115, PFL_RS30455, PFL_RS15805, PFL_RS12425, PFL_RS02745, 220664.5.546_9.peg, 220664.5.5598_9.peg, 220664.5.959_9.peg, 220664.5.589.peg, PFL_RS27505, PFL_RS28650, PFL_RS01530, PFL_RS06050, PFL_RS23010, PFL_RS21875, PFL_RS03645, PFL_RS06390, PFL_RS30725, PFL_RS22820, PFL_RS09065, PFL_RS29970, 220664.5.2372_17.peg, 220664.5.5061_17.peg, PFL_RS10615, PFL_RS09520, PFL_RS09525, 220664.5.5060_19.peg, PFL_RS25230, 220664.5.5079_16.peg, PFL_RS05050, PFL_RS21670, PFL_RS13390, PFL_RS30735, PFL_RS22560, PFL_RS22950, PFL_RS22710, 220664.5.5596_10.peg, 220664.5.958_10.peg, 220664.5.6011_20.peg, 220664.5.1210_15.peg